L-cysteine biosynthesis in Streptococcus criceti HS-6

Class: Amino-acid biosynthesis. Proteins placed by automatic annotation (unreviewed entries).

Sub-pathway: L-cysteine from L-serine
Step 1 of 2: serine O-acetyltransferase (EC 2.3.1.30). Genes: cysE (STRCR_0100, G5JMY6)
  L-serine + acetyl-CoA = O-acetyl-L-serine + CoA [RHEA:24560]
Step 2 of 2: cysteine synthase (EC 2.5.1.47). Genes: STRCR_0006 (G5JMH5)
  O-acetyl-L-serine + hydrogen sulfide = L-cysteine + acetate [RHEA:14829]
